Nutrient uptake > sulfur assimilation > sulfate assimilation > adenosine phosphosulfate kinase (APK)
Marchantia polymorpha, MapMan bin assignment (PLAZA 5.0)

Identifier: 25.2.1.2
Parent bin: Nutrient uptake > sulfur assimilation > sulfate assimilation

Genes assigned to this bin (2):
- Mapoly0001s0168
- Mapoly0151s0024
